# Phytohormone action > auxin > perception and signal transduction > transcriptional co-repressor (TPL/TPR)

Organism: Schrenkiella parvula
Source: MapMan bin assignment (PLAZA 5.0)

Genes assigned to this bin (7):
Sp5g35310, Sp3g15070, Sp3g14210, Sp6g34310, Sp2g21040, Sp1g14040, Sp7g14550

Identifier: 11.2.2.3
Parent bin: Phytohormone action > auxin > perception and signal transduction
